Organism: Durio zibethinus
Source: MapMan bin assignment (PLAZA 5.0)

Genes assigned to this bin (2):
- Duzib212G0178
- Duzib151G0519

MapMan bin: Protein homeostasis > ubiquitin-proteasome system > ubiquitin-fold protein conjugation > RUB/NEDD8 conjugation (neddylation) > RUB activating E1 heterodimer > large component ECR1
Identifier: 19.2.2.3.2.1
Parent bin: Protein homeostasis > ubiquitin-proteasome system > ubiquitin-fold protein conjugation > RUB/NEDD8 conjugation (neddylation) > RUB activating E1 heterodimer
